Gluconeogenesis in Apis cerana

Class: Carbohydrate biosynthesis. Proteins placed by automatic annotation (unreviewed entries).

Member: triose-phosphate isomerase (EC 5.3.1.1). Genes: ACCB10042 (V9IKD3)
  D-glyceraldehyde 3-phosphate = dihydroxyacetone phosphate [RHEA:18585]
